Biotin metabolism - Armigeres subalbatus
KEGG pathway asua00780
Organism: Armigeres subalbatus (Eukaryotes > Animals > Insects > Diptera)
Projected from a reference pathway through KEGG orthologs, so not all of it need apply to this organism.
Class: Metabolism > Metabolism of cofactors and vitamins

Reactions:
- Malonyl-[acp] methyl ester => 3-Ketoglutaryl-[acp] methyl ester. Malonyl-[acp] methyl ester + Malonyl-[acyl-carrier protein] <=> 3-Ketoglutaryl-[acp] methyl ester + CO2 + Acyl-carrier protein (R10115, EC 2.3.1.179). Catalysed by 3-oxoacyl-[acyl-carrier-protein] synthase II: 134222694.
- Glutaryl-[acp] methyl ester => 3-Ketopimeloyl-[acp] methyl ester. Glutaryl-[acp] methyl ester + Malonyl-[acyl-carrier protein] <=> 3-Ketopimeloyl-[acp] methyl ester + CO2 + Acyl-carrier protein (R10119, EC 2.3.1.179). Catalysed by 3-oxoacyl-[acyl-carrier-protein] synthase II: 134222694.
- Biotin => Biotinyl-5'-AMP. ATP + Biotin <=> Diphosphate + Biotinyl-5'-AMP (R01074, EC 6.3.4.10, 6.3.4.11, 6.3.4.15, 6.3.4.9). Catalysed by biotin---protein ligase: Hcs (134217547).
- Biotinyl-5'-AMP => Holo-[carboxylase]. Biotinyl-5'-AMP + Apo-[carboxylase] <=> AMP + Holo-[carboxylase] (R05145, EC 6.3.4.10, 6.3.4.11, 6.3.4.15, 6.3.4.9). Catalysed by biotin---protein ligase: Hcs.
